Path2Models BMID000000141434: Valine, leucine and isoleucine biosynthesis
Organism: Sordaria macrospora (strain ATCC MYA-333 / DSM 997 / K(L3346) / K-hell)
22 reactions and 13 genes.
The model assigns no subsystems; reactions are grouped by the KEGG pathway of their KEGG reaction, so a group may be only a fragment of its pathway. Arrows are two-way because the pipeline did not curate directions.

reaction | equation | compartment | EC | gene rule | PMID
MNXR6714_i: 2-Acetolactate methylmutase | 3-hydroxy-3-methyl-2-oxobutanoate ⇌ 2-acetyllactate | intracellular | 1.1.1.86, 5.4.99.3 | SMAC_03111 | -
MNXR392_i: pyruvate:pyruvate acetaldehydetransferase (decarboxylating) | H(+) + 2 pyruvate ⇌ CO(2) + 2-acetyllactate | intracellular | 2.2.1.6, 4.1.3.18 | SMAC_01814 or SMAC_02388 | -
MNXR14719_i: (2R,3S)-3-methylmalate:NAD+ oxidoreductase | NADH(2-) + CO(2) + 2-oxobutanoate ⇌ D-erythro-3-methylmalate(2-) + NAD(+) | intracellular | 1.1.1.85, 1.1.1.n5 | SMAC_07082 | -
MNXR3132_i: 3-Isopropylmalate:NAD+ oxidoreductase | H(+) + NADH(2-) + (2S)-2-isopropyl-3-oxosuccinate(2-) ⇌ NAD(+) + (2R,3S)-3-isopropylmalate(2-) | intracellular | 1.1.1.85 | SMAC_07082 | -
MNXR3133_i: 3-Isopropylmalate hydro-lyase | (2R,3S)-3-isopropylmalate(2-) ⇌ 2-isopropylmaleate(2-) + H2O | intracellular | 4.2.1.33 | SMAC_01760 | -
MNXR3134_i: 2-Isopropylmalate hydro-lyase | (2S)-2-isopropylmalate(2-) ⇌ 2-isopropylmaleate(2-) + H2O | intracellular | 4.2.1.33 | SMAC_01760 | -
MNXR5732_i: L-leucine:NAD+ oxidoreductase (deaminating) | H(+) + NADH(2-) + NH4(+) + 4-methyl-2-oxopentanoate ⇌ L-leucine zwitterion + H2O + NAD(+) | intracellular | 1.4.1.9 | SMAC_01473 or SMAC_03391 or SMAC_05595 | -
MNXR31792_i: L-Leucine:2-oxoglutarate aminotransferase | 4-methyl-2-oxopentanoate + L-glutamate ⇌ L-leucine zwitterion + 2-oxoglutarate | intracellular | 2.6.1.42, 2.6.1.6, 2.6.1.67 | SMAC_01473 or SMAC_03391 or SMAC_05595 | -
MNXR32586_i: L-Valine:2-oxoglutarate aminotransferase | 3-methyl-2-oxobutanoate + L-glutamate ⇌ L-valine zwitterion + 2-oxoglutarate | intracellular | 2.6.1.42, 2.6.1.6 | SMAC_01473 or SMAC_03391 or SMAC_05595 | -
MNXR31743_i: L-Isoleucine:2-oxoglutarate aminotransferase | 2-oxoglutarate + L-isoleucine zwitterion ⇌ (S)-3-methyl-2-oxovalerate + L-glutamate | intracellular | 2.6.1.42, 2.6.1.67 | SMAC_01473 or SMAC_03391 or SMAC_05595 | -
MNXR1536_i: (R)-2,3-Dihydroxy-3-methylpentanoate hydro-lyase | H2O + (S)-3-methyl-2-oxovalerate ⇌ (2R,3R)-2,3-dihydroxy-3-methylpentanoate | intracellular | 4.2.1.9 | SMAC_02039 or SMAC_09835 | -
MNXR15892_i: (R)-2,3-Dihydroxy-3-methylpentanoate:NADP+ oxidoreductase (isomerizing) | H(+) + (R)-3-hydroxy-3-methyl-2-oxopentanoate + NADPH ⇌ (2R,3R)-2,3-dihydroxy-3-methylpentanoate + NADP(+) | intracellular | 1.1.1.86 | SMAC_03111 | -
MNXR15675_i: (R)-2,3-Dihydroxy-3-methylbutanoate:NADP+ oxidoreductase (isomerizing) | H(+) + 3-hydroxy-3-methyl-2-oxobutanoate + NADPH ⇌ NADP(+) + 2,3-dihydroxy-3-methylbutanoate | intracellular | 1.1.1.86 | SMAC_03111 | -
MNXR1535_i: 2,3-Dihydroxy-3-methylbutanoate hydro-lyase | 2,3-dihydroxy-3-methylbutanoate ⇌ H2O + 3-methyl-2-oxobutanoate | intracellular | 4.2.1.9 | SMAC_02039 or SMAC_09835 | -
MNXR3135_i: acetyl-CoA:3-methyl-2-oxobutanoate C-acetyltransferase (thioester-hydrolysing, carboxymethyl-forming) | H2O + acetyl-CoA(4-) + 3-methyl-2-oxobutanoate ⇌ H(+) + CoA + (2S)-2-isopropylmalate(2-) | intracellular | 2.3.3.13, 4.1.3.12 | SMAC_05453 | -
MNXR5342_i: L-Valine:pyruvate aminotransferase | 3-methyl-2-oxobutanoate + L-alanine zwitterion ⇌ L-valine zwitterion + pyruvate | intracellular | 2.6.1.66 | SMAC_01473 or SMAC_03391 or SMAC_05595 | -
MNXR385_i: pyruvate:2-oxobutanoate acetaldehydetransferase (decarboxylating) | H(+) + 2-oxobutanoate + pyruvate ⇌ (S)-2-hydroxy-2-ethyl-3-oxobutanoate + CO(2) | intracellular | 2.2.1.6, 4.1.3.18 | SMAC_01814 or SMAC_02388 | -
MNXR15893_i: (S)-2-Aceto-2-hydroxybutanoate:NADP+ oxidoreductase (isomerizing) | (S)-2-hydroxy-2-ethyl-3-oxobutanoate ⇌ (R)-3-hydroxy-3-methyl-2-oxopentanoate | intracellular | 1.1.1.86, 5.4.99.3 | SMAC_03111 | -
MNXR3962_i: R01652 | H(+) + (2S)-2-isopropyl-3-oxosuccinate(2-) ⇌ CO(2) + 4-methyl-2-oxopentanoate | intracellular | 1.1.1.85 | SMAC_07082 | -
MNXR14818_i: L-Valine:NAD+ oxidoreductase(deaminating) | H(+) + NADH(2-) + NH4(+) + 3-methyl-2-oxobutanoate ⇌ L-valine zwitterion + H2O + NAD(+) | intracellular | 1.4.1.23, 1.4.1.9 | SMAC_01473 or SMAC_03391 or SMAC_05595 | -
MNXR14982_i: L-Isoleucine:NAD+ oxidoreductase(deaminating) | H2O + L-isoleucine zwitterion + NAD(+) ⇌ H(+) + NADH(2-) + NH4(+) + (S)-3-methyl-2-oxovalerate | intracellular | 1.4.1.9 | SMAC_01473 or SMAC_03391 or SMAC_05595 | -
MNXR5058_i: L-threonine ammonia-lyase (2-oxobutanoate-forming) | NH4(+) + 2-oxobutanoate ⇌ L-threonine zwitterion | intracellular | 4.3.1.19 | SMAC_03112 or SMAC_07383 | -

Genes: SMAC_03112, SMAC_07383, SMAC_01473, SMAC_03391, SMAC_05595, SMAC_07082, SMAC_03111, SMAC_01760, SMAC_05453, SMAC_02039, SMAC_09835, SMAC_01814, SMAC_02388